A KEGG organism pathway
Organism: Populus alba (white poplar) (Eukaryotes > Plants > Eudicots > Willow family)
Genes are placed on KEGG's reference pathway by orthology. The organism may not use every step.

Interactions and regulation (reference wiring, genes placed by orthology):
  118027657 [PABPC] group (118027657 [PABPC], 118035761 [PABPC], 118036074 [PABPC], 118041660 [PABPC], 118042556 [PABPC], 118055420 [PABPC], 118059197 [PABPC], 118061784 [PABPC]) activates 118029126 [CNOT7_8] group (118029126 [CNOT7_8], 118029129 [CNOT7_8], 118032365 [CNOT7_8], 118032824 [CNOT7_8], 118034036 [CNOT7_8], 118038441 [CNOT7_8], 118038944 [CNOT7_8], 118043795 [CNOT7_8], 118046617 [CNOT7_8], 118050226 [CNOT7_8], 118051108 [CNOT7_8], 118051278 [CNOT7_8], 118053995 [CNOT7_8], 118054578 [CNOT7_8], 118054581 [CNOT7_8], 118054649 [CNOT7_8], 118062330 [CNOT7_8]).

Genes:
  118030646: ATP-dependent 6-phosphofructokinase 6-like [K00850; EC 2.7.1.11]
  118036616: ATP-dependent 6-phosphofructokinase 2 [K00850; EC 2.7.1.11]
  118048014: ATP-dependent 6-phosphofructokinase 3-like [K00850; EC 2.7.1.11]
  118049116: ATP-dependent 6-phosphofructokinase 4, chloroplastic isoform X1 [K00850; EC 2.7.1.11]
  118054168: ATP-dependent 6-phosphofructokinase 3-like [K00850; EC 2.7.1.11]
  118063171: ATP-dependent 6-phosphofructokinase 5, chloroplastic [K00850; EC 2.7.1.11]
  118027756: probable polyribonucleotide nucleotidyltransferase 1, chloroplastic [K00962; EC 2.7.7.8]
  118036891: polyribonucleotide nucleotidyltransferase 2, mitochondrial [K00962; EC 2.7.7.8]
  118042404: probable polyribonucleotide nucleotidyltransferase 1, chloroplastic isoform X1 [K00962; EC 2.7.7.8]
  118051729: uncharacterized CRM domain-containing protein At3g25440, chloroplastic-like isoform X1 [K01148; EC 3.1.13.4]
  118056912: poly(A)-specific ribonuclease PARN [K01148; EC 3.1.13.4]
  118063412: poly(A)-specific ribonuclease PARN-like [K01148; EC 3.1.13.4]
  118063413: uncharacterized CRM domain-containing protein At3g25440, chloroplastic isoform X1 [K01148; EC 3.1.13.4]
  118030200: enolase 1, chloroplastic [K01689; EC 4.2.1.11]
  118035243: cytosolic enolase 3-like [K01689; EC 4.2.1.11]
  118048201: enolase 1 isoform X1 [K01689; EC 4.2.1.11]
  118056356: enolase [K01689; EC 4.2.1.11]
  118038173: terminal nucleotidyltransferase 4A-like [K03514; EC 2.7.7.19]
  118039476: LOW QUALITY PROTEIN: terminal nucleotidyltransferase 4A-like [K03514; EC 2.7.7.19]
  118054058: ATP-dependent DNA helicase RecQ-like [K03654; EC 5.6.2.4]
  118032933: exosome complex component RRP45A-like isoform X1 [K03678]
  118035181: exosome complex component RRP45A-like isoform X1 [K03678]
  118054225: exosome complex component RRP4 homolog [K03679]
  118044827: putative exosome complex component rrp40 [K03681]
  118048595: heat shock 70 kDa protein, mitochondrial [K04043]
  118051828: heat shock 70 kDa protein, mitochondrial [K04043]
  118054673: heat shock cognate 70 kDa protein-like [K04043]
  118032727: chaperonin 60 subunit beta 2, chloroplastic-like [K04077; EC 5.6.1.7]
  118034705: ruBisCO large subunit-binding protein subunit alpha [K04077; EC 5.6.1.7]
  118047163: chaperonin 60 subunit beta 4, chloroplastic-like [K04077; EC 5.6.1.7]
  118049985: chaperonin CPN60-2, mitochondrial-like [K04077; EC 5.6.1.7]
  118054520: chaperonin CPN60-2, mitochondrial [K04077; EC 5.6.1.7]
  118061243: chaperonin CPN60-2, mitochondrial-like [K04077; EC 5.6.1.7]
  118061249: chaperonin CPN60-2, mitochondrial-like [K04077; EC 5.6.1.7]
  118062585: chaperonin 60 subunit beta 2, chloroplastic isoform X1 [K04077; EC 5.6.1.7]
  118036506: uncharacterized protein LOC118036506 [K07573]
  118045883: uncharacterized protein LOC118045883 isoform X1 [K10643; EC 2.3.2.27]
  118048543: uncharacterized protein LOC118048543 [K10643; EC 2.3.2.27]
  118053760: uncharacterized protein LOC118053760 isoform X1 [K10643; EC 2.3.2.27]
  118041556: exosome complex component RRP41 homolog isoform X1 [K11600]
  118036404: general negative regulator of transcription subunit 3-like isoform X1 [K12580]
  118056722: general negative regulator of transcription subunit 3-like isoform X1 [K12580]
  118029126: probable CCR4-associated factor 1 homolog 11 [K12581]
  118029129: probable CCR4-associated factor 1 homolog 11 [K12581]
  118032365: probable CCR4-associated factor 1 homolog 11 [K12581]
  118032824: probable CCR4-associated factor 1 homolog 11 [K12581]
  118034036: probable CCR4-associated factor 1 homolog 6 [K12581]
  118038441: probable CCR4-associated factor 1 homolog 11 [K12581]
  118038944: probable CCR4-associated factor 1 homolog 11 [K12581]
  118043795: probable CCR4-associated factor 1 homolog 6 [K12581]
  118046617: probable CCR4-associated factor 1 homolog 11 [K12581]
  118050226: probable CCR4-associated factor 1 homolog 7 [K12581]
  118051108: probable CCR4-associated factor 1 homolog 6 [K12581]
  118051278: putative CCR4-associated factor 1 homolog 8 [K12581]
  118053995: probable CCR4-associated factor 1 homolog 11 [K12581]
  118054578: probable CCR4-associated factor 1 homolog 11 [K12581]
  118054581: probable CCR4-associated factor 1 homolog 11 [K12581]
  118054649: probable CCR4-associated factor 1 homolog 6 [K12581]
  118062330: probable CCR4-associated factor 1 homolog 6 [K12581]
  118030552: exosome complex exonuclease RRP44 homolog A [K12585; EC 3.1.13.-]
  118051693: exosome complex component RRP43-like [K12586]
  118053185: exosome complex component RRP43-like [K12586]
  118034759: exosome complex component RRP41-like [K12587]
  118038838: exosome complex component RRP41-like [K12587]
  118047229: exosome complex component RRP42 [K12589]
  118053676: exosome complex exonuclease RRP46 homolog isoform X1 [K12590]
  118062325: exosome complex exonuclease RRP46 homolog isoform X1 [K12590]
  118027767: protein RRP6-like 2 [K12591; EC 3.1.13.-]
  118036383: protein RRP6-like 2 [K12591; EC 3.1.13.-]
  118050189: nuclear nucleic acid-binding protein C1D-like [K12592]
  118051132: nuclear nucleic acid-binding protein C1D-like [K12592]
  118053705: uncharacterized protein LOC118053705 [K12593]
  118031099: DExH-box ATP-dependent RNA helicase DExH9 isoform X1 [K12598; EC 5.6.2.6]
  118033630: DExH-box ATP-dependent RNA helicase DExH10 [K12598; EC 5.6.2.6]
  118035237: DExH-box ATP-dependent RNA helicase DExH11 isoform X1 [K12599; EC 5.6.2.6]
  118042007: tetratricopeptide repeat protein SKI3 [K12600]
  118047978: WD repeat-containing protein VIP3 [K12602]
  118028694: carbon catabolite repressor protein 4 homolog 4 isoform X1 [K12603; EC 3.1.13.4]
  118043728: carbon catabolite repressor protein 4 homolog 1-like [K12603; EC 3.1.13.4]
  118050091: carbon catabolite repressor protein 4 homolog 1-like [K12603; EC 3.1.13.4]
  118041363: CCR4-NOT transcription complex subunit 1-like isoform X1 [K12604]
  118042137: CCR4-NOT transcription complex subunit 1-like [K12604]
  118036886: probable NOT transcription complex subunit VIP2 isoform X1 [K12605]
  118046113: probable NOT transcription complex subunit VIP2 isoform X1 [K12605]
  118049743: CCR4-NOT transcription complex subunit 9 [K12606]
  118056813: LOW QUALITY PROTEIN: CCR4-NOT transcription complex subunit 9-like [K12606]
  118058333: CCR4-NOT transcription complex subunit 9-like isoform X1 [K12606]
  118032590: CCR4-NOT transcription complex subunit 10-like [K12607]
  118052079: CCR4-NOT transcription complex subunit 10-like [K12607]
  118052823: ABC transporter I family member 19 isoform X1 [K12608]
  118053380: ABC transporter I family member 20 [K12608]
  118030853: mRNA-decapping enzyme-like protein [K12611; EC 3.-.-.-]
  118032376: mRNA-decapping enzyme-like protein [K12611; EC 3.-.-.-]
  118038461: mRNA-decapping enzyme-like protein [K12611; EC 3.-.-.-]
  118052446: mRNA-decapping enzyme subunit 2-like [K12613; EC 3.6.1.62]
  118059985: mRNA-decapping enzyme subunit 2-like [K12613; EC 3.6.1.62]
  118041681: DEAD-box ATP-dependent RNA helicase 8-like [K12614; EC 5.6.2.7]
  118057747: DEAD-box ATP-dependent RNA helicase 8-like [K12614; EC 5.6.2.7]
  118029451: enhancer of mRNA-decapping protein 4-like isoform X1 [K12616]
  118032215: enhancer of mRNA-decapping protein 4-like [K12616]
  118036611: enhancer of mRNA-decapping protein 4-like [K12616]
  118037662: enhancer of mRNA-decapping protein 4-like [K12616]
  118033113: protein PAT1 homolog 1-like [K12617]
  118033133: protein PAT1 homolog 2-like [K12617]
  118040712: protein PAT1 homolog isoform X1 [K12617]
  118049001: protein PAT1 homolog isoform X1 [K12617]
  118052916: protein PAT1 homolog 1-like [K12617]
  118042909: 5'-3' exoribonuclease 4-like isoform X1 [K12619; EC 3.1.13.-]
  118052720: 5'-3' exoribonuclease 3 isoform X1 [K12619; EC 3.1.13.-]
  118062033: 5'-3' exoribonuclease 3 isoform X1 [K12619; EC 3.1.13.-]
  118034848: sm-like protein LSM1B [K12620]
  118037992: sm-like protein LSM1B [K12620]
  118038811: sm-like protein LSM2 isoform X1 [K12621]
  118044109: sm-like protein LSM2 [K12621]
  118056247: sm-like protein LSM3B [K12622]
  118062236: sm-like protein LSM3B [K12622]
  118041446: probable U6 snRNA-associated Sm-like protein LSm4 [K12623]
  118046787: probable U6 snRNA-associated Sm-like protein LSm4 [K12623]
  118027587: sm-like protein LSM5 isoform X1 [K12624]
  118055555: sm-like protein LSM5 [K12624]
  118043141: sm-like protein LSM36B [K12625]
  118055812: sm-like protein LSM36B [K12625]
  118027672: sm-like protein LSM7 [K12626]
  118047068: sm-like protein LSM7 [K12626]
  118055613: sm-like protein LSM8 [K12627]
  118027657: 30S ribosomal protein 2, chloroplastic [K13126]
  118035761: polyadenylate-binding protein 8-like [K13126]
  118036074: polyadenylate-binding protein 2-like [K13126]
  118041660: polyadenylate-binding protein 3-like [K13126]
  118042556: polyadenylate-binding protein 4-like [K13126]
  118055420: polyadenylate-binding protein 8-like [K13126]
  118059197: polyadenylate-binding protein 8-like [K13126]
  118061784: polyadenylate-binding protein 3-like [K13126]
  118037358: DExH-box ATP-dependent RNA helicase DExH3-like [K14442; EC 5.6.2.6]
  118045030: DExH-box ATP-dependent RNA helicase DExH3-like [K14442; EC 5.6.2.6]
  118050905: DExH-box ATP-dependent RNA helicase DExH1 isoform X1 [K14442; EC 5.6.2.6]
  118057891: DExH-box ATP-dependent RNA helicase DExH5, mitochondrial isoform X1 [K14442; EC 5.6.2.6]
  118060141: DExH-box ATP-dependent RNA helicase DExH5, mitochondrial-like isoform X1 [K14442; EC 5.6.2.6]
  118061718: DExH-box ATP-dependent RNA helicase DExH6 isoform X1 [K14442; EC 5.6.2.6]

Name of this pathway: RNA degradation - Populus alba (white poplar)
KEGG pathway palz03018
Class: Genetic Information Processing > Folding, sorting and degradation
